Organism: Caenorhabditis elegans

Inferred computationally, by protein orthology, from the curated human pathway; names of forms and residue numbers follow that pathway's proteins.

Steps:

Step 1: Dephosphorylation of phospho-Cdh1
Reaction: H2O + phospho-fzr-1 {phosphorylated residue} → PPi + fzr-1
Location: cytosol
Catalysed by: phospho-Cdh1 phosphatase, phosphoprotein phosphatase activity (EC 3.1.3.55)
Where:
  phospho-Cdh1 phosphatase = any of cdc-14
PMID: 11598127
Follows, from another pathway: Phosphorylation of Cdh1 by Cyclin B1:Cdc2

Genes (2): cdc-14, fzr-1

Pathway: Conversion from APC/C:Cdc20 to APC/C:Cdh1 in late anaphase
Reactome R-CEL-176407; GO: anaphase-promoting complex-dependent catabolic process (GO:0031145)

Part of: APC/C-mediated degradation of cell cycle proteins

PMID: 15678131